DUMP biosynthesis in Flavobacterium zepuense

Class: Pyrimidine metabolism. Proteins placed by automatic annotation (unreviewed entries).

Sub-pathway: dUMP from dCTP (dUTP route)
Step 2 of 2: dUTP diphosphatase (EC 3.6.1.23). Genes: dut (FMM05_17295, A0A552UWM8)
  dUTP + H2O = dUMP + diphosphate + H(+) [RHEA:10248]
